Glyoxylate cycle in Gossypium gossypioides

Class: Carbohydrate metabolism. Proteins placed by automatic annotation (unreviewed entries).

Sub-pathway: (S)-malate from isocitrate
Step 1 of 2: isocitrate lyase (EC 4.1.3.1). Genes: Gogos_011910 (A0A7J9BR74), Gogos_000690 (A0A7J9CTF5)
  D-threo-isocitrate = glyoxylate + succinate [RHEA:13245]
